TRNA-queuosine biosynthesis in Syntrophomonas wolfei subsp. wolfei str. Goettingen G311

Class: tRNA modification. Proteins placed by automatic annotation (unreviewed entries).

Member: tRNA-guanosine(34) preQ1 transglycosylase (EC 2.4.2.29). Genes: tgt (Swol_1428, Q0AX19)
  7-aminomethyl-7-carbaguanine + guanosine(34) in tRNA = 7-aminomethyl-7-carbaguanosine(34) in tRNA + guanine [RHEA:24104]
Member: epoxyqueuosine reductase (EC 1.17.99.6). Genes: queH (Swol_1430, Q0AX17)
  epoxyqueuosine(34) in tRNA + AH2 = queuosine(34) in tRNA + A + H2O [RHEA:32159]
